IMP biosynthesis via salvage pathway in Chroicocephalus maculipennis

Class: Purine metabolism. Proteins placed by automatic annotation (unreviewed entries).

Sub-pathway: IMP from hypoxanthine
Step 1 of 1: hypoxanthine phosphoribosyltransferase (EC 2.4.2.8). Genes: Prtfdc1 (CHRMAC_R03470, A0A7K5N268)
  IMP + diphosphate = hypoxanthine + 5-phospho-alpha-D-ribose 1-diphosphate [RHEA:17973]

Not placed at a step:
Other members. Genes: Ampd1 (CHRMAC_R11771, A0A7K5NPW1), Ampd3 (CHRMAC_R08430, A0A7K5P055)
